L-tyrosine degradation I

Organism: Arabidopsis thaliana Ler
Source: LerCyc enzyme list, placed on PMN pathways by enzyme name (computationally predicted pathway/genome database)

Identifier: TYRFUMCAT-PWY
Synonyms: tyrosine fumarate catabolism
Pathway class: L-tyrosine Degradation
Evidence in the reference record: computational

Summary (from the reference record of this pathway):
This pathway of L-tyrosine degradation has been characterized in mammals, some bacteria, and the fungi Aspergillus nidulans and Aspergillus fumigatus [PMID 9734339, 7568087, 15262943, 19028908] and reviewed in [PMID 15581571] and [PMID 11567547]. L-Phenylalanine degradation shares this pathway after its initial hydroxylation to L-tyrosine (see MetaCyc pathway L-phenylalanine degradation I (aerobic)). Aspergillus nidulans also degrades phenylacetate via 2-hydroxyphenylacetate to homogentisate using this pathway [PMID 7673153]. The pathway ends in intermediates of central metabolism, as indicated by the pathway links. Deficiencies of enzymes in this pathway have been associated with several human genetic disorders (as indicated in the comments for the individual enzymes in this pathway). Homogentisate is a central intermediate. In addition to being further catabolized, it can also be a biosynthetic precursor for melanins (in [PMID 8071207]), and is used by higher plants in the biosynthesis of plastoquinone and tocopherols (in [PMID 15157070] and reviewed in [PMID 15581571]) (see MetaCyc pathways plastoquinol-9 biosynthesis I and vitamin E biosynthesis (tocopherols)).

This pathway does not occur in Escherichia coli and Salmonella, which cannot utilize L-tyrosine as a carbon and energy source (McFall, E. and Newman E. G. in [Neidhardt87]). The pathway is also lacking in the yeast Saccharomyces cerevisiae which uses a limited number of carbon sources for growth, but can use most amino acids as sole nitrogen source (in [PMID 15933030]) (see MetaCyc pathways L-phenylalanine degradation II (anaerobic) and L-phenylalanine degradation III).

A variation of this pathway has been reported in some Gram positive bacteria that can degrade L-tyrosine via 2,5-dihydroxyphenylacetate (homoprotocatechuate), rather than homogentisate, to pyruvate and succinate [PMID 931949, 20216]. Another variation has been shown in the gram positive bacterium Nocardia sp. 239 which can degrade L-tyrosine to homogentisate via p-hydroxyphenylpyruvate, p-hydroxyphenylacetaldehyde, and p-hydroxyphenylacetate. D- and L-phenylalanine were similarly degraded by this organism via the corresponding non-hydroxylated compounds [deBoer88a]. There is also evidence that the yeast Yarrowia lipolytica can degrade tyrosine to homogentisate through these intermediates [PMID 11472920]. Among the archaea, however, there is little information regarding aromatic amino acid degradation, even in the well studied hyperthermophile Pyrococcus furiosus (in [PMID 15803651]), although a preliminary pathway has been proposed [PMID 8206994].

Reactions in order:
1. L-tyrosine + 2-oxoglutarate <=> 3-(4-hydroxyphenyl)pyruvate + L-glutamate (EC 2.6.1.1, 2.6.1.57, 2.6.1.5, 2.6.1.27; TYROSINE-AMINOTRANSFERASE-RXN)
   enzyme: tyrosine aminotransferase, encoded by GENE-AXX17_AT5G52970, GENE-AXX17_AT1G64720, GENE-AXX17_AT5G50520, GENE-AXX17_AT1G75220, GENE-AXX17_AT5G33500
2. 3-(4-hydroxyphenyl)pyruvate + dioxygen => CO2 + homogentisate (EC 1.13.11.27; 4-HYDROXYPHENYLPYRUVATE-DIOXYGENASE-RXN)
   enzyme: 4-hydroxyphenylpyruvate dioxygenase, encoded by GENE-AXX17_AT1G06210
3. dioxygen + homogentisate => H+ + 4-maleyl-acetoacetate (EC 1.13.11.5; HOMOGENTISATE-12-DIOXYGENASE-RXN)
   enzyme: homogentisate oxygenase, encoded by GENE-AXX17_AT5G53110
4. 4-maleyl-acetoacetate => 4-fumaryl-acetoacetate (EC 5.2.1.2; MALEYLACETOACETATE-ISOMERASE-RXN)
   no enzyme is linked to this step in the database
5. 4-fumaryl-acetoacetate + H2O => fumarate + acetoacetate + H+ (EC 3.7.1.2; FUMARYLACETOACETASE-RXN)
   enzyme: fumarylacetoacetate hydrolase, encoded by GENE-AXX17_AT1G12430

Genes (8): GENE-AXX17_AT5G52970, GENE-AXX17_AT1G64720, GENE-AXX17_AT5G50520, GENE-AXX17_AT1G75220, GENE-AXX17_AT5G33500, GENE-AXX17_AT1G06210, GENE-AXX17_AT5G53110, GENE-AXX17_AT1G12430
